Organism: Tropicimonas isoalkanivorans. Proteins placed by automatic annotation (unreviewed entries).

Sub-pathway: AMP from ADP
Step 1 of 1: adenylate kinase (EC 2.7.4.3). Genes: adk (SAMN04488094_112114, A0A1I1NJV1)
  AMP + ATP = 2 ADP [RHEA:12973]

Sub-pathway: AMP from adenine
Step 1 of 1: adenine phosphoribosyltransferase (EC 2.4.2.7). Genes: apt (SAMN04488094_104210, A0A1I1IYL3)
  AMP + diphosphate = 5-phospho-alpha-D-ribose 1-diphosphate + adenine [RHEA:16609]

Pathway: AMP biosynthesis via salvage pathway (purine metabolism) in Tropicimonas isoalkanivorans.
